Teichoic acid biosynthesis - Mesorhizobium sp. WSM1497
KEGG pathway mesw00552
Organism: Mesorhizobium sp. WSM1497 (Prokaryotes > Bacteria > Alphaproteobacteria > Mesorhizobium)
The steps and any description are KEGG's general ones. This genome's genes are matched to them by orthology.
Class: Metabolism > Glycan biosynthesis and metabolism

## Reactions
di-trans,poly-cis-Undecaprenyl diphosphate => di-trans,poly-cis-Undecaprenyl phosphate. di-trans,poly-cis-Undecaprenyl diphosphate + H2O <=> di-trans,poly-cis-Undecaprenyl phosphate + Orthophosphate (R05627, EC 3.6.1.27). Catalysed by undecaprenyl-diphosphatase: A9K65_003905, A9K65_023885.
